Organism: Paraburkholderia antibiotica. Proteins placed by automatic annotation (unreviewed entries).

Sub-pathway: heme O from protoheme
Step 1 of 1: heme o synthase (EC 2.5.1.141). Genes: ctaB (HHL14_20520, A0A7X9X804)
  heme b + (2E,6E)-farnesyl diphosphate + H2O = Fe(II)-heme o + diphosphate [RHEA:28070]

Pathway: heme O biosynthesis (porphyrin-containing compound metabolism) in Paraburkholderia antibiotica.
